Pathway: Glycine, serine and threonine metabolism - Pampinifervens florentissimum
KEGG pathway pflo00260
Organism: Pampinifervens florentissimum (Prokaryotes > Bacteria > Aquificota > Pampinifervens)
Genes are placed on KEGG's reference pathway by orthology. The organism may not use every step.
Only part of this genome's gene assignments is listed here.
Class: Metabolism > Amino acid metabolism

## Reactions
4-Phospho-L-aspartate => L-Aspartate 4-semialdehyde. L-Aspartate 4-semialdehyde + Orthophosphate + NADP+ <=> 4-Phospho-L-aspartate + NADPH + H+ (R02291, EC 1.2.1.11). Catalysed by aspartate-semialdehyde dehydrogenase: asd (G3M65_08125).
L-Homoserine => O-Phospho-L-homoserine. ATP + L-Homoserine <=> ADP + O-Phospho-L-homoserine (R01771, EC 2.7.1.39). Catalysed by homoserine kinase: G3M65_09595.
Glycine <=> L-Serine. 5,10-Methylenetetrahydrofolate + Glycine + H2O <=> Tetrahydrofolate + L-Serine (R00945, EC 2.1.2.1). Catalysed by glycine hydroxymethyltransferase: G3M65_01120.
[Protein]-S8-aminomethyldihydrolipoyllysine + Tetrahydrofolate <=> Dihydrolipoylprotein + 5,10-Methylenetetrahydrofolate + Ammonia (R04125, EC 2.1.2.10). Catalysed by glycine cleavage system T protein (aminomethyltransferase): gcvT (G3M65_08455).
2-Phospho-D-glycerate <=> 3-Phospho-D-glycerate (R01518, EC 5.4.2.12). Catalysed by 2,3-bisphosphoglycerate-independent phosphoglycerate mutase: G3M65_06270.

## Other genes on the map
gcvH (G3M65_02865): glycine cleavage system protein GcvH [K02437]
